# Corynebacterium geronticis W8

Carbohydrate-active enzymes of this genome, by CAZy family (locus or protein name [GenBank protein]).
Taxonomy ID: 2079234
Lineage: cellular organisms; Bacteria; Terrabacteria group; Actinobacteria; Actinobacteria; Corynebacteriales; Corynebacteriaceae; Corynebacterium
Glycoside Hydrolases (GH) in 18 proteins; GlycosylTransferases (GT) in 27 proteins; Carbohydrate Esterases (CE) in 6 proteins; Carbohydrate-Binding Modules (CBM) in 4 proteins

GH1
  CGERO_08640 (BglA) [AZA12019.1]
GH13
  CGERO_00100 [AZA10359.1]
  CGERO_04685 (GlgE) [AZA11253.1]
  CGERO_07205 (TreY) [AZA11741.1]
  CGERO_07235 (TreZ) [AZA11747.1]
  CGERO_09045 (TreA) [AZA12100.1]
GH15
  CGERO_10480 [AZA12375.1]
GH23
  CGERO_03220 (RpfA) [AZA10964.1]
  CGERO_03610 (Rpf2) [AZA11041.1]
  CGERO_03795 [AZA11077.1]
GH32
  CGERO_04225 (BfrA) [AZA11162.1]
GH33
  CGERO_05070 (NanA) [AZA11326.1]
GH76
  CGERO_01345 [AZA10603.1]
GH77
  CGERO_07980 (MalQ) [AZA11893.1]
GT2
  CGERO_00910 (Glft1) [AZA10517.1]
  CGERO_00950 (ArnC) [AZA10525.1]
  CGERO_02665 (WbbL) [AZA10857.1]
  CGERO_05475 [AZA11403.1]
  CGERO_10470 (Glft2) [AZA12373.1]
GT4
  CGERO_00455 [AZA10429.1]
  CGERO_00465 (Msha1) [AZA10431.1]
  CGERO_00490 (TuaC) [AZA10436.1]
  CGERO_00515 [AZA10441.1]
  CGERO_01040 (Gtf1) [AZA10543.1]
  CGERO_04235 (GlgA) [AZA11164.1]
  CGERO_06240 (PimA) [AZA11555.1]
  CGERO_07455 (PimB) (fragment) [AZA11791.1]
  CGERO_09585 (MgtA) [AZA12204.1]
  CGERO_09780 (Msha2) [AZA12243.1]
GT20
  CGERO_01815 (OtsA) [AZA10697.1]
GT25
  CGERO_00475 [AZA10433.1]
GT28
  CGERO_07335 (MurG) [AZA11767.1]
GT35
  CGERO_07100 (MalP) [AZA11720.1]
GT39
  CGERO_03580 (PmT) [AZA11035.1]
GT51
  CGERO_10045 (PbpG) [AZA12295.1]
  CGERO_10510 (Pona1) [AZA12381.1]
GT53
  CGERO_00620 (EmbC) [AZA10462.1]
GT81
  CGERO_04205 (GpgS) [AZA11158.1]
GT85
  CGERO_00615 (AftA) [AZA10461.1]
GT87
  CGERO_01545 [AZA10643.1]
  CGERO_07435 [AZA11787.1]
CE1
  CGERO_00925 (Fbpc1) [AZA10520.1]
  CGERO_00930 (Fbpc2) [AZA10521.1]
CE9
  CGERO_08990 (NagA) (fragment) [AZA12089.1]
CE14
  CGERO_03930 (McA) [AZA11103.1]
  CGERO_04150 (MshB) [AZA11147.1]
CEnc
  CGERO_00940 [AZA10523.1]
CBM48+GH13
  CGERO_03745 (AmyX) (fragment) [AZA11068.1]
  CGERO_04680 (Glgb1) [AZA11252.1]
  CGERO_06705 (Glgb2) [AZA11641.1]
  CGERO_07190 (GlgX) [AZA11738.1]